Citrate cycle (TCA cycle) - Polaribacter huanghezhanensis
KEGG pathway phg00020
Organism: Polaribacter huanghezhanensis (Prokaryotes > Bacteria > Bacteroidota > Polaribacter)
Projected from a reference pathway through KEGG orthologs, so not all of it need apply to this organism.
Class: Metabolism > Carbohydrate metabolism

Citrate cycle (TCA cycle, Krebs cycle) (module M00009, complete in this genome):
1) Acetyl-CoA + Oxaloacetate <=> Citrate. Citrate + CoA <=> Acetyl-CoA + H2O + Oxaloacetate (R00351, EC 2.3.3.1). Catalysed by citrate synthase: gltA2 (KCTC32516_00199).
2) Citrate <=> Isocitrate. Citrate <=> cis-Aconitate + H2O (R01325, EC 4.2.1.3). Catalysed by aconitate hydratase A / 2-methylisocitrate dehydratase: acn (KCTC32516_01949). Then: Isocitrate <=> cis-Aconitate + H2O (R01900, EC 4.2.1.3). Catalysed by aconitate hydratase A / 2-methylisocitrate dehydratase: acn. Alternatively: Citrate <=> Isocitrate (R01324, EC 4.2.1.3). Catalysed by aconitate hydratase A / 2-methylisocitrate dehydratase: acn.
3) Isocitrate => 2-Oxoglutarate. Isocitrate + NADP+ <=> Oxalosuccinate + NADPH + H+ (R01899, EC 1.1.1.42). Catalysed by isocitrate dehydrogenase: icd (KCTC32516_00028). Then: Oxalosuccinate <=> 2-Oxoglutarate + CO2 (R00268, EC 1.1.1.42). Catalysed by isocitrate dehydrogenase: icd. Alternatively: Isocitrate + NADP+ <=> 2-Oxoglutarate + CO2 + NADPH + H+ (R00267, EC 1.1.1.42). Catalysed by isocitrate dehydrogenase: icd.
4) 2-Oxoglutarate + Enzyme N6-(lipoyl)lysine => [Dihydrolipoyllysine-residue succinyltransferase] S-succinyldihydrolipoyllysine. 2-Oxoglutarate + Thiamin diphosphate <=> 3-Carboxy-1-hydroxypropyl-ThPP + CO2 (R00621, EC 1.2.4.2). Catalysed by 2-oxoglutarate dehydrogenase E1 component: sucA (KCTC32516_01016). Then: 3-Carboxy-1-hydroxypropyl-ThPP + Enzyme N6-(lipoyl)lysine <=> [Dihydrolipoyllysine-residue succinyltransferase] S-succinyldihydrolipoyllysine + Thiamin diphosphate (R03316, EC 1.2.4.2). Catalysed by 2-oxoglutarate dehydrogenase E1 component: sucA. Alternatively: 2-Oxoglutarate + Enzyme N6-(lipoyl)lysine <=> [Dihydrolipoyllysine-residue succinyltransferase] S-succinyldihydrolipoyllysine + CO2 (R01700, EC 1.2.4.2). Catalysed by 2-oxoglutarate dehydrogenase E1 component: sucA.
5) [Dihydrolipoyllysine-residue succinyltransferase] S-succinyldihydrolipoyllysine <=> Succinyl-CoA + Enzyme N6-(dihydrolipoyl)lysine. Succinyl-CoA + Enzyme N6-(dihydrolipoyl)lysine <=> CoA + [Dihydrolipoyllysine-residue succinyltransferase] S-succinyldihydrolipoyllysine (R02570, EC 2.3.1.61). Catalysed by 2-oxoglutarate dehydrogenase E2 component (dihydrolipoamide succinyltransferase): pdhC_1 (KCTC32516_01506), sucB (KCTC32516_01015).
6) Enzyme N6-(dihydrolipoyl)lysine <=> Enzyme N6-(lipoyl)lysine. Enzyme N6-(dihydrolipoyl)lysine + NAD+ <=> Enzyme N6-(lipoyl)lysine + NADH + H+ (R07618, EC 1.8.1.4). Catalysed by dihydrolipoyl dehydrogenase: lpd (KCTC32516_02344), KCTC32516_01122.
7) Succinyl-CoA <=> Succinate. ATP + Succinate + CoA <=> ADP + Orthophosphate + Succinyl-CoA (R00405, EC 6.2.1.5). Catalysed by succinyl-CoA synthetase alpha subunit: sucD (KCTC32516_02112); succinyl-CoA synthetase beta subunit: sucC (KCTC32516_02276).
8) Succinate <=> Fumarate. Quinone + Succinate <=> Hydroquinone + Fumarate (R02164, EC 1.3.5.1). Catalysed by succinate dehydrogenase flavoprotein subunit: frdA (KCTC32516_00669); succinate dehydrogenase iron-sulfur subunit: frdB (KCTC32516_00670); succinate dehydrogenase cytochrome b subunit: KCTC32516_00668.
9) Fumarate <=> (S)-Malate. (S)-Malate <=> Fumarate + H2O (R01082, EC 4.2.1.2). Catalysed by fumarate hydratase, class II: fumC (KCTC32516_02216).
10) (S)-Malate => Oxaloacetate. (S)-Malate + NAD+ <=> Oxaloacetate + NADH + H+ (R00342, EC 1.1.1.37). Catalysed by malate dehydrogenase: mdh (KCTC32516_00293). Alternatively: (S)-Malate + Quinone <=> Oxaloacetate + Hydroquinone (R00361, EC 1.1.5.4). Catalysed by malate dehydrogenase (quinone): mqo1 (KCTC32516_00388).

Pyruvate oxidation, pyruvate => acetyl-CoA (module M00307, complete in this genome):
1) Pyruvate + Thiamin diphosphate => 2-(alpha-Hydroxyethyl)thiamine diphosphate. Pyruvate + Thiamin diphosphate <=> 2-(alpha-Hydroxyethyl)thiamine diphosphate + CO2 (R00014, EC 1.2.4.1). Catalysed by pyruvate dehydrogenase E1 component subunit alpha: acoA (KCTC32516_01512); pyruvate dehydrogenase E1 component subunit beta: bfmBAB_1 (KCTC32516_01269).
2) 2-(alpha-Hydroxyethyl)thiamine diphosphate + Enzyme N6-(lipoyl)lysine <=> [Dihydrolipoyllysine-residue acetyltransferase] S-acetyldihydrolipoyllysine + Thiamin diphosphate (R03270, EC 1.2.4.1). Catalysed by pyruvate dehydrogenase E1 component subunit alpha: acoA; pyruvate dehydrogenase E1 component subunit beta: bfmBAB_1.
3) [Dihydrolipoyllysine-residue acetyltransferase] S-acetyldihydrolipoyllysine <=> Acetyl-CoA + Enzyme N6-(dihydrolipoyl)lysine. Acetyl-CoA + Enzyme N6-(dihydrolipoyl)lysine <=> CoA + [Dihydrolipoyllysine-residue acetyltransferase] S-acetyldihydrolipoyllysine (R02569, EC 2.3.1.12). Catalysed by pyruvate dehydrogenase E2 component (dihydrolipoyllysine-residue acetyltransferase): pdhC_2 (KCTC32516_01511).
Alternative to steps 1-3: Pyruvate => Acetyl-CoA. Pyruvate + CoA + NAD+ <=> Acetyl-CoA + CO2 + NADH + H+ (R00209, EC 1.2.1.104). Catalysed by pyruvate dehydrogenase E1 component subunit alpha: acoA; pyruvate dehydrogenase E1 component subunit beta: bfmBAB_1; dihydrolipoyl dehydrogenase: lpd, KCTC32516_01122; pyruvate dehydrogenase E2 component (dihydrolipoyllysine-residue acetyltransferase): pdhC_2.
4) Enzyme N6-(dihydrolipoyl)lysine <=> Enzyme N6-(lipoyl)lysine. Reaction R07618 (lpd, KCTC32516_01122), as in step 6 of module M00009.

Further reactions:
Oxaloacetate => Phosphoenolpyruvate. ATP + Oxaloacetate <=> ADP + Phosphoenolpyruvate + CO2 (R00341, EC 4.1.1.49). Catalysed by phosphoenolpyruvate carboxykinase (ATP): pckA (KCTC32516_01261).
Pyruvate => Oxaloacetate. ATP + Pyruvate + HCO3- <=> ADP + Orthophosphate + Oxaloacetate (R00344, EC 6.4.1.1). Catalysed by pyruvate carboxylase: cfiB (KCTC32516_00289).

Modules complete in this genome:
Citrate cycle, first carbon oxidation, oxaloacetate => 2-oxoglutarate (M00010)
Citrate cycle, second carbon oxidation, 2-oxoglutarate => oxaloacetate (M00011)
Gluconeogenesis, oxaloacetate => fructose-6P (M00003)
Citrate cycle (TCA cycle, Krebs cycle) (M00009)
Pyruvate oxidation, pyruvate => acetyl-CoA (M00307)
